# Protein export - Puma concolor (puma)
KEGG pathway pcoo03060
Organism: Puma concolor (puma) (Eukaryotes > Animals > Mammals > Carnivora)
Projected from a reference pathway through KEGG orthologs, so not all of it need apply to this organism.
Class: Genetic Information Processing > Folding, sorting and degradation

The protein export is the active transport of proteins from the cytoplasm to the exterior of the cell, or to the periplasmic compartment in Gram-negative bacteria. The sec dependent pathway is the general protein export system that transports newly synthesized proteins into or across the cell membrane. The translocation channel is formed from a conserved trimeric membrane protein complex, called the Sec61/SecY complex. The twin-arginine translocation (Tat) pathway is another protein transport system that transports folded proteins in bacteria, archaea, and chloroplasts. Many Tat systems comprise three functionally different membrane proteins, TatA, TatB, and TatC, but TatA and TatE seem to have overlapping functions, with TatA having by far the more important role.

Genes:
* GET3 (112852297): arsenite/tail-anchored protein-transporting ATPase [K01551; EC 7.3.2.7, 7.3.-.-]
* SRP14 (112855245): signal recognition particle subunit SRP14 [K03104]
* SRP19 (112860386): signal recognition particle subunit SRP19 [K03105]
* SRP54 (112856013): signal recognition particle subunit SRP54 [K03106; EC 3.6.5.4]
* SRP68 (112864577): signal recognition particle subunit SRP68 [K03107]
* SRP72 (112858080): signal recognition particle subunit SRP72 [K03108]
* SRP9 (112863148): signal recognition particle subunit SRP9 [K03109]
* OXA1L (112855693): YidC/Oxa1 family membrane protein insertase [K03217]
* SEC61G (112860078): protein transport protein Sec61 subunit gamma [K07342]
* SEC61B (112848820): protein transport protein Sec61 subunit beta [K09481]
* HSPA5 (112850502): endoplasmic reticulum chaperone BiP [K09490; EC 5.6.1.10]
* SEC63 (112862110): translocation protein SEC63 homolog [K09540]
* IMMP1L (112864890): mitochondrial inner membrane protease subunit 1 [K09647; EC 3.4.21.-]
* IMMP2L (112866610): mitochondrial inner membrane protease subunit 2 isoform X1 [K09648; EC 3.4.21.-]
* SEC61A1 (112858032): protein transport protein Sec61 subunit alpha [K10956]
* SEC61A2 (112867989): protein transport protein Sec61 subunit alpha [K10956]
* SRPRB (112849691): signal recognition particle receptor subunit beta [K12272]
* SEC62 (112849303): translocation protein SEC62 [K12275]
* SPCS2 (112864943): signal peptidase complex subunit 2 [K12947; EC 3.4.-.-]
* SPCS3 (112869904): signal peptidase complex subunit 3 [K12948; EC 3.4.-.-]
* SEC11A (112856109): signal peptidase complex catalytic subunit SEC11A isoform X1 [K13280; EC 3.4.21.89]
* SEC11C (112868262): signal peptidase complex catalytic subunit SEC11C isoform X1 [K13280; EC 3.4.21.89]
* SRPRA (112865326): signal recognition particle receptor subunit alpha [K13431]
* SGTA (112852798): small glutamine-rich tetratricopeptide repeat-containing protein alpha [K16365]
* GET1 (112849295): tail-anchored protein insertion receptor [K22384]
* GET4 (112860028): Golgi to ER traffic protein 4 homolog [K23387]
* UBL4B (112848845): ubiquitin-like protein 4B [K23388]
* UBL4A (112870592): ubiquitin-like protein 4A [K23388]
* BAG6 (112853745): large proline-rich protein BAG6 isoform X1 [K23390]
* TMEM208 (112857449): SRP-independent targeting protein 2 [K27164]
